Organism: Oryza sativa ssp. japonica
Source: MapMan bin assignment (PLAZA 5.0)

Genes assigned to this bin (1):
- LOC4344589 (2-succinylbenzoate--CoA ligase, chloroplastic/peroxisomal)

MapMan bin: Coenzyme metabolism > phylloquinone biosynthesis > 2-succinylbenzoate:CoA ligase (MenE)
Identifier: 7.14.4
Parent bin: Coenzyme metabolism > phylloquinone biosynthesis
